Organism: Prosthecobacter vanneervenii. Proteins placed by automatic annotation (unreviewed entries).

Member: dTDP-4-dehydrorhamnose reductase (EC 1.1.1.133). Genes: HNQ65_002625 (A0A7W7YBP0)
  dTDP-beta-L-rhamnose + NADP(+) = dTDP-4-dehydro-beta-L-rhamnose + NADPH + H(+) [RHEA:21796]

Pathway: dTDP-L-rhamnose biosynthesis (carbohydrate biosynthesis) in Prosthecobacter vanneervenii.
